Organism: Mycobacterium gastri. Proteins placed by automatic annotation (unreviewed entries).

Sub-pathway: phenylpyruvate from prephenate
Step 1 of 1: prephenate dehydratase (EC 4.2.1.51). Genes: pheA (AWC07_18520, A0A1X1UU85)
  prephenate + H(+) = 3-phenylpyruvate + CO2 + H2O [RHEA:21648]

Pathway: L-phenylalanine biosynthesis (amino-acid biosynthesis) in Mycobacterium gastri.
